IMP biosynthesis via salvage pathway in Kocuria tytonicola

Class: Purine metabolism. Proteins placed by automatic annotation (unreviewed entries).

Sub-pathway: IMP from hypoxanthine
Step 1 of 1: hypoxanthine phosphoribosyltransferase (EC 2.4.2.8). Genes: hpt (EAE32_10725, A0A3L9L3Z4)
  IMP + diphosphate = hypoxanthine + 5-phospho-alpha-D-ribose 1-diphosphate [RHEA:17973]
  GMP + diphosphate = guanine + 5-phospho-alpha-D-ribose 1-diphosphate [RHEA:25424]
